Path2Models BMID000000140992: Cysteine and methionine metabolism
Organism: Haliangium ochraceum (strain DSM 14365 / JCM 11303 / SMP-2)
44 reactions and 65 genes.
The model assigns no subsystems; reactions are grouped by the KEGG pathway of their KEGG reaction, so a group may be only a fragment of its pathway. Arrows are two-way because the pipeline did not curate directions.

1. L-serine hydro-lyase (adding homocysteine; L-cystathionine-forming) (MNXR1363_i), EC 4.2.1.22
   H2O + L-cystathionine dizwitterion ⇌ homocysteine zwitterion + L-serine  (intracellular)
   Genes: Hoch_5286 or MetaCyc_GI43_226_MONOMER or MetaCyc_GI43_4208_MONOMER or MetaCyc_GI43_5328_MONOMER
   KEGG R01290

2. 5-Methyltetrahydrofolate:L-homocysteine S-methyltransferase (MNXR3495_i), EC 2.1.1.13, 2.1.1.14
   L-methionine zwitterion + (6S)-5,6,7,8-tetrahydrofolate ⇌ homocysteine zwitterion + 5-methyltetrahydrofolate(2-)  (intracellular)
   Genes: Hoch_5287 or Hoch_4784 or MetaCyc_GI43_5329_MONOMER
   KEGG R00946

3. S-Adenosyl-L-homocysteine hydrolase (MNXR578_i), EC 3.3.1.1
   S-adenosyl-L-homocysteine + H2O ⇌ homocysteine zwitterion + adenosine  (intracellular)
   Genes: Hoch_4075 or Hoch_4355 or MetaCyc_GI43_4106_MONOMER or MetaCyc_GI43_4388_MONOMER
   KEGG R00192

4. S-Adenosyl-L-methionine:L-homocysteine S-methyltransferase (MNXR2929_i), EC 2.1.1.-, 2.1.1.10
   H(+) + S-adenosyl-L-homocysteine + L-methionine zwitterion ⇌ homocysteine zwitterion + S-adenosyl-L-methionine  (intracellular)
   Genes: Hoch_4784 or Hoch_5287 or MetaCyc_GI43_1316_MONOMER or MetaCyc_GI43_4821_MONOMER
   KEGG R00650

5. S-adenosyl-L-methionine carboxy-lyase [(5-deoxy-5-adenosyl)(3-aminopropyl)methylsulfonium-forming] (MNXR484_i), EC 4.1.1.50
   H(+) + S-adenosyl-L-methionine ⇌ CO(2) + S-adenosylmethioninaminium  (intracellular)
   Genes: Hoch_4704 or MetaCyc_GI43_4741_MONOMER
   KEGG R00178

6. S-adenosylmethioninamine:putrescine 3-aminopropyltransferase (MNXR4892_i), EC 2.5.1.16
   H(+) + spermidine(3+) + 5'-S-methyl-5'-thioadenosine ⇌ putrescine + S-adenosylmethioninaminium  (intracellular)
   Genes: Hoch_2743 or Hoch_4705 or MetaCyc_GI43_4742_MONOMER
   KEGG R01920

7. S-adenosylmethioninamine:spermidine 3-aminopropyltransferase (MNXR4895_i), EC 2.5.1.16, 2.5.1.22
   H(+) + 5'-S-methyl-5'-thioadenosine + spermine(4+) ⇌ spermidine(3+) + S-adenosylmethioninaminium  (intracellular)
   Genes: Hoch_2743 or Hoch_4705 or MetaCyc_GI43_2760_MONOMER
   KEGG R02869

8. ATP:L-methionine S-adenosyltransferase (MNXR3487_i), EC 2.5.1.6
   H2O + ATP + L-methionine zwitterion ⇌ diphosphate(3-) + S-adenosyl-L-methionine + phosphate  (intracellular)
   Genes: Hoch_4271 or MetaCyc_GI43_4304_MONOMER
   KEGG R00177

9. O4-succinyl-L-homoserine:hydrogen sulfide S-(3-amino-3-carboxypropyl)transferase (MNXR32404_i), EC 2.5.1.-, 2.5.1.48, 4.2.99.9
   O-succinyl-L-homoserinate(1-) + hydrogen sulfide ⇌ homocysteine zwitterion + succinate(2-)  (intracellular)
   Genes: Hoch_3411
   KEGG R01288

10. O-acetyl-L-homoserine acetate-lyase (L-homocysteine forming) (MNXR14935_i), EC 2.5.1.49
   H(+) + thioredoxin + trioxidosulfanidosulfate(1-) + O-acetyl-L-homoserine zwitterion ⇌ homocysteine zwitterion + thioredoxin disulfide + acetate + HSO(3)(-)  (intracellular)
   Genes: Hoch_3411
   KEGG R02026

11. O3-acetyl-L-serine:hydrogen-sulfide 2-amino-2-carboxyethyltransferase (MNXR30965_i), EC 2.5.1.47, 2.5.1.49, 2.5.1.65, 4.2.99.8
   acetate + L-cysteine zwitterion ⇌ O-acetyl-L-serine zwitterion + hydrogen sulfide  (intracellular)
   Genes: Hoch_0217 or Hoch_4175 or Hoch_4179 or Hoch_6176 or MetaCyc_GI43_226_MONOMER or MetaCyc_GI43_4208_MONOMER
   KEGG R00897

12. acetyl-CoA:L-serine O-acetyltransferase (MNXR4808_i), EC 2.3.1.30
   CoA + O-acetyl-L-serine zwitterion ⇌ acetyl-CoA(4-) + L-serine  (intracellular)
   Genes: Hoch_3212 or MetaCyc_GI43_3230_MONOMER
   KEGG R00586

13. Acetyl-CoA:L-homoserine O-acetyltransferase (MNXR3046_i), EC 2.3.1.31
   CoA + O-acetyl-L-homoserine zwitterion ⇌ acetyl-CoA(4-) + L-homoserine zwitterion  (intracellular)
   KEGG R01776

14. L-Homoserine:NAD+ oxidoreductase (MNXR3044_i), EC 1.1.1.3
   H(+) + NADH(2-) + L-aspartate 4-semialdehyde ⇌ L-homoserine zwitterion + NAD(+)  (intracellular)
   Genes: Hoch_2251
   KEGG R01773

15. L-homoserine:NADP+ oxidoreductase (MNXR3045_i), EC 1.1.1.3
   H(+) + L-aspartate 4-semialdehyde + NADPH ⇌ L-homoserine zwitterion + NADP(+)  (intracellular)
   Genes: Hoch_2251 or MetaCyc_GI43_2267_MONOMER
   KEGG R01775

16. L-Aspartate-4-semialdehyde:NADP+ oxidoreductase (phosphorylating) (MNXR832_i), EC 1.2.1.11
   H(+) + 4-phosphonato-L-aspartic acid(2-) + NADPH ⇌ L-aspartate 4-semialdehyde + NADP(+) + phosphate  (intracellular)
   Genes: Hoch_2542 or Hoch_4359 or Hoch_6171 or MetaCyc_GI43_2559_MONOMER or MetaCyc_GI43_4392_MONOMER or MetaCyc_GI43_6216_MONOMER
   KEGG R02291

17. L-Serine hydro-lyase (MNXR4815_i), EC 4.3.1.17
   2-aminoacrylic acid + H2O ⇌ L-serine  (intracellular)
   Genes: Hoch_6540
   KEGG R00590

18. O3-Acetyl-L-serine acetate-lyase (adding hydrogen sulfide) (MNXR1354_i), EC 2.5.1.47, 2.5.1.48
   H(+) + S-sulfo-L-cysteine + acetate ⇌ trioxidosulfanidosulfate(1-) + O-acetyl-L-serine zwitterion  (intracellular)
   Genes: Hoch_4179 or Hoch_6176 or MetaCyc_GI43_226_MONOMER or MetaCyc_GI43_4208_MONOMER
   KEGG R03132

19. D-cysteine sulfide-lyase (deaminating; pyruvate-forming) (MNXR33930_i), EC 4.4.1.15
   H2O + D-cysteine zwitterion ⇌ H(+) + NH4(+) + pyruvate + hydrogen sulfide  (intracellular)
   Genes: Hoch_5266
   KEGG R01874

20. L-Cysteine hydrogen-sulfide-lyase (deaminating; pyruvate-forming) (MNXR32753_i), EC 4.1.99.1, 4.4.1.1, 4.4.1.8
   H2O + L-cysteine zwitterion ⇌ H(+) + NH4(+) + pyruvate + hydrogen sulfide  (intracellular)
   Genes: Hoch_6707 or MetaCyc_GI43_5186_MONOMER or MetaCyc_GI43_6755_MONOMER
   KEGG R00782

21. O-acetyl-L-homoserine:hydrogen sulfide S-(3-amino-3-carboxypropyl)transferase (MNXR30666_i), EC 2.5.1.49, 4.2.99.10, 4.2.99.8
   O-acetyl-L-homoserine zwitterion + hydrogen sulfide ⇌ homocysteine zwitterion + acetate  (intracellular)
   Genes: Hoch_3411 or MetaCyc_GI43_5329_MONOMER
   KEGG R01287

22. O-Acetyl-L-homoserine succinate-lyase (adding cysteine) (MNXR3488_i), EC 2.5.1.48, 2.5.1.49, 4.2.99.9
   H(+) + acetate + L-cystathionine dizwitterion ⇌ L-cysteine zwitterion + O-acetyl-L-homoserine zwitterion  (intracellular)
   Genes: Hoch_3411
   KEGG R03217

23. L-cystathionine cysteine-lyase (deaminating; 2-oxobutanoate-forming) (MNXR1358_i), EC 4.4.1.1
   H2O + L-cystathionine dizwitterion ⇌ NH4(+) + 2-oxobutanoate + L-cysteine zwitterion  (intracellular)
   Genes: Hoch_6707 or MetaCyc_GI43_5186_MONOMER or MetaCyc_GI43_6755_MONOMER
   KEGG R01001

24. L-methionine methanethiol-lyase (deaminating;2-oxobutanoate-forming) (MNXR3491_i), EC 4.4.1.11
   H2O + L-methionine zwitterion ⇌ NH4(+) + 2-oxobutanoate + methanethiol  (intracellular)
   Genes: Hoch_5099 or Hoch_5145 or MetaCyc_GI43_5140_MONOMER
   KEGG R00654

25. O-Succinyl-L-homoserine succinate-lyase (deaminating; 2-oxobutanoate-forming) (MNXR4845_i), EC 2.5.1.48, 4.2.99.9
   H(+) + H2O + O-succinyl-L-homoserinate(1-) ⇌ 2 H(+) + NH4(+) + 2-oxobutanoate + succinate(2-)  (intracellular)
   Genes: Hoch_3411 or MetaCyc_GI43_3429_MONOMER
   KEGG R00999

26. L-Cystine L-Cysteine-lyase (deaminating) (MNXR1351_i), EC 4.4.1.1, 4.4.1.8
   H2O + L-cystine zwitterion ⇌ NH4(+) + pyruvate + 3-disulfanyl-L-alanine zwitterion  (intracellular)
   Genes: Hoch_6707
   KEGG R02408

27. L-cystathionine L-homocysteine-lyase (deaminating; pyruvate-forming) (MNXR1361_i), EC 4.4.1.8
   H2O + L-cystathionine dizwitterion ⇌ homocysteine zwitterion + NH4(+) + pyruvate  (intracellular)
   Genes: MetaCyc_GI43_3429_MONOMER
   KEGG R01286

28. Trimethylaminoacetate:L-homosysteine S-methyltransferase (MNXR949_i), EC 2.1.1.5
   homocysteine zwitterion + betaine ⇌ N,N-dimethylglycine zwitterion + L-methionine zwitterion  (intracellular)
   Genes: Hoch_4784 or Hoch_5287
   KEGG R02821

29. 5-Methyltetrahydropteroyltri-L-glutamate:L-homocysteine S-methyltransferase (MNXR7613_i), EC 2.1.1.14
   homocysteine zwitterion + 5-methyltetrahydropteroyltri-L-glutamate(4-) ⇌ tetrahydropteroyltri-L-glutamate(4-) + L-methionine zwitterion  (intracellular)
   Genes: Hoch_4784 or Hoch_5287 or MetaCyc_GI43_5329_MONOMER
   KEGG R04405

30. N-Formyl-L-methionine amidohydrolase (MNXR7341_i), EC 3.5.1.31
   H2O + N-formyl-L-methioninate ⇌ formate + L-methionine zwitterion  (intracellular)
   Genes: MetaCyc_GI43_6223_MONOMER
   KEGG R00653

31. 1,2-dihydroxy-5-(methylthio)pent-1-en-3-one:oxygen oxidoreductase (formate-forming) (MNXR57228_i), EC 1.13.11.54
   H(+) + 4-methylthio-2-oxobutanoate + formate ⇌ dioxygen + 1,2-dihydroxy-3-keto-5-methylthiopentene  (intracellular)
   Genes: Hoch_4249 or MetaCyc_GI43_4282_MONOMER
   KEGG R07364

32. 1,2-dihydroxy-5-(methylthio)pent-1-en-3-one:oxygen oxidoreductase (formate- and CO-forming) (MNXR60401_i), EC 1.13.11.53
   H(+) + dioxygen + 1,2-dihydroxy-3-keto-5-methylthiopentene ⇌ H(+) + 3-(methylthio)propionate + carbon monoxide(1+) + formate  (intracellular)
   Genes: Hoch_4249
   KEGG R07363

33. 2-hydroxy-5-(methylthio)-3-oxopent-1-enyl phosphate phosphohydrolase (MNXR57244_i), EC 3.1.3.77, 3.1.3.87
   H2O + 5-(methylsulfanyl)-2,3-dioxopentyl phosphate(2-) ⇌ H(+) + 1,2-dihydroxy-3-keto-5-methylthiopentene + phosphate  (intracellular)
   Genes: MetaCyc_GI43_4281_MONOMER
   KEGG R07394, R07395

34. S-(5-deoxy-D-ribos-5-yl)-L-homocysteine homocysteine-lyase [(4S)-4,5-dihydroxypentan-2,3-dione-forming] (MNXR4623_i), EC 4.4.1.21
   homocysteine zwitterion + (S)-4,5-dihydroxypentane-2,3-dione ⇌ S-(5-deoxy-D-ribos-5-yl)-L-homocysteine zwitterion  (intracellular)
   KEGG R01291

35. S-Adenosyl-L-homocysteine homocysteinylribohydrolase (MNXR579_i), EC 3.2.2.9
   adenine + S-(5-deoxy-D-ribos-5-yl)-L-homocysteine zwitterion ⇌ S-adenosyl-L-homocysteine + H2O  (intracellular)
   KEGG R00194

36. O-Succinyl-L-homoserine succinate-lyase (adding cysteine) (MNXR4843_i), EC 2.5.1.48, 4.2.99.9
   H(+) + succinate(2-) + L-cystathionine dizwitterion ⇌ L-cysteine zwitterion + O-succinyl-L-homoserinate(1-)  (intracellular)
   Genes: Hoch_3411 or MetaCyc_GI43_3429_MONOMER
   KEGG R03260

37. L-cysteine:2-oxoglutarate aminotransferase (MNXR1357_i), EC 2.6.1.1
   2-oxoglutarate + L-cysteine zwitterion ⇌ 3-mercaptopyruvate + glutamate(1-)  (intracellular)
   Genes: Hoch_4968 or Hoch_5530
   KEGG R00896

38. L-Cysteine:2-oxoglutarate aminotransferase (MNXR30967_i), EC 2.6.1.1, 2.6.1.3
   2-oxoglutarate + L-cysteine zwitterion ⇌ 3-mercaptopyruvate + L-glutamate  (intracellular)
   Genes: Hoch_4968 or Hoch_5530
   KEGG R00895

39. L-cysteate:2-oxoglutarate aminotransferase (MNXR31786_i), EC 2.6.1.1
   2-oxoglutarate + L-cysteate(1-) ⇌ 3-sulfonatopyruvate(2-) + L-glutamate  (intracellular)
   Genes: Hoch_4968 or Hoch_5530
   KEGG R02433

40. 3-sulfino-L-alanine:2-oxoglutarate aminotransferase (MNXR54915_i), EC 2.6.1.-, 2.6.1.1
   2-oxoglutarate + 3-sulfino-L-alanine ⇌ 3-sulfinyl-pyruvate + L-glutamate  (intracellular)
   Genes: Hoch_4968 or Hoch_5530
   KEGG R02619

41. ATP:L-aspartate 4-phosphotransferase (MNXR861_i), EC 2.7.2.4
   ATP + L-aspartate(1-) ⇌ 4-phosphonato-L-aspartic acid(2-) + ADP  (intracellular)
   Genes: Hoch_1786 or Hoch_4360 or Hoch_4947 or Hoch_6475 or MetaCyc_GI43_4985_MONOMER or MetaCyc_GI43_1798_MONOMER or MetaCyc_GI43_4393_MONOMER or MetaCyc_GI43_6212_MONOMER or MetaCyc_GI43_6523_MONOMER
   KEGG R00480

42. S-methyl-5-thio-D-ribulose-1-phosphate hydro-lyase (MNXR3469_i), EC 4.2.1.109
   H2O + 5-(methylsulfanyl)-2,3-dioxopentyl phosphate(2-) ⇌ S-methyl-5-thio-D-ribulose 1-phosphate(2-)  (intracellular)
   Genes: Hoch_4248 or MetaCyc_GI43_4281_MONOMER
   KEGG R07392

43. 5-Methylthio-5-deoxy-D-ribose-1-phosphate ketol-isomerase (MNXR3650_i), EC 5.3.1.23
   S-methyl-5-thio-alpha-D-ribose 1-phosphate(2-) ⇌ S-methyl-5-thio-D-ribulose 1-phosphate(2-)  (intracellular)
   Genes: Hoch_6765 or MetaCyc_GI43_6813_MONOMER
   KEGG R04420

44. S-methyl-5'-thioadenosine:phosphate S-methyl-5-thio-alpha-D-ribosyl-transferase (MNXR3639_i), EC 2.4.2.28
   adenine + S-methyl-5-thio-alpha-D-ribose 1-phosphate(2-) ⇌ 5'-S-methyl-5'-thioadenosine + phosphate  (intracellular)
   Genes: Hoch_6331 or MetaCyc_GI43_6376_MONOMER
   KEGG R01402